Alpha-ribazole biosynthesis in Orenia metallireducens

Class: Nucleoside biosynthesis. Proteins placed by automatic annotation (unreviewed entries).

Sub-pathway: alpha-ribazole from 5,6-dimethylbenzimidazole
Step 1 of 2: nicotinate-nucleotide--dimethylbenzimidazole phosphoribosyltransferase (EC 2.4.2.21). Genes: cobT (SAMN06265827_10949, A0A285GPL1)
  5,6-dimethylbenzimidazole + nicotinate beta-D-ribonucleotide = alpha-ribazole 5'-phosphate + nicotinate + H(+) [RHEA:11196]
